A KEGG organism pathway
Organism: Pollutimonas thiosulfatoxidans (Prokaryotes > Bacteria > Betaproteobacteria > Pollutimonas)
Projected from a reference pathway through KEGG orthologs, so not all of it need apply to this organism.
Only part of this genome's gene assignments is listed here.

## Reactions
* L-Tryptophan => L-Formylkynurenine. L-Tryptophan + Oxygen <=> L-Formylkynurenine (R00678, EC 1.13.11.11). Catalysed by tryptophan 2,3-dioxygenase: kynA (CKA81_02655).
* L-Formylkynurenine => L-Kynurenine. L-Formylkynurenine + H2O <=> Formate + L-Kynurenine (R01959, EC 3.5.1.9). Catalysed by arylformamidase: CKA81_13560, CKA81_13845; arylformamidase: kynB (CKA81_02660).
* 3-Hydroxy-L-kynurenine => 3-Hydroxyanthranilate. 3-Hydroxy-L-kynurenine + H2O <=> 3-Hydroxyanthranilate + L-Alanine (R02668, EC 3.7.1.3). Catalysed by kynureninase: kynU (CKA81_05105).
* 3-Hydroxyanthranilate => Cinnavalininate. 2 3-Hydroxyanthranilate + 4 Oxygen <=> Cinnavalininate + 2 Superoxide + 2 Hydrogen peroxide + 2 H+ (R02670, EC 1.11.1.6). Catalysed by catalase: CKA81_04920.
* Indole-3-acetaldehyde => Indole-3-acetate. Indole-3-acetaldehyde + NAD+ + H2O <=> Indole-3-acetate + NADH + H+ (R02678, EC 1.2.1.3). Catalysed by aldehyde dehydrogenase (NAD+): CKA81_00975.
* (Indol-3-yl)acetamide => Indole-3-acetate. (Indol-3-yl)acetamide + H2O <=> Indole-3-acetate + Ammonia (R03096, EC 3.5.1.4). Catalysed by amidase: CKA81_01910.
* L-Formylkynurenine => Formylanthranilate. L-Formylkynurenine + H2O <=> Formylanthranilate + L-Alanine (R03936, EC 3.7.1.3). Catalysed by kynureninase: kynU.
* Formylanthranilate => Anthranilate. Formylanthranilate + H2O <=> Formate + Anthranilate (R00988, EC 3.5.1.9). Catalysed by arylformamidase: CKA81_13560, CKA81_13845; arylformamidase: kynB.
* L-Kynurenine => Anthranilate. L-Kynurenine + H2O <=> Anthranilate + L-Alanine (R00987, EC 3.7.1.3). Catalysed by kynureninase: kynU.
* 2-Oxoadipate => Glutaryl-CoA. 2-Oxoadipate + CoA + NAD+ <=> Glutaryl-CoA + CO2 + NADH + H+ (R01933, EC 1.2.1.-). Catalysed by dihydrolipoyl dehydrogenase: lpdA (CKA81_04315), lpdA (CKA81_06150), CKA81_06195, lpdA (CKA81_08095), CKA81_08790.
* Crotonoyl-CoA => (S)-3-Hydroxybutanoyl-CoA. (S)-3-Hydroxybutanoyl-CoA <=> Crotonoyl-CoA + H2O (R03026, EC 4.2.1.17). Catalysed by enoyl-CoA hydratase: CKA81_11410; 3-hydroxyacyl-CoA dehydrogenase / enoyl-CoA hydratase / 3-hydroxybutyryl-CoA epimerase: CKA81_14630.
* (S)-3-Hydroxybutanoyl-CoA => Acetoacetyl-CoA. (S)-3-Hydroxybutanoyl-CoA + NAD+ <=> Acetoacetyl-CoA + NADH + H+ (R01975, EC 1.1.1.35). Catalysed by 3-hydroxyacyl-CoA dehydrogenase / enoyl-CoA hydratase / 3-hydroxybutyryl-CoA epimerase: CKA81_14630.
* Acetoacetyl-CoA => Acetyl-CoA. 2 Acetyl-CoA <=> CoA + Acetoacetyl-CoA (R00238, EC 2.3.1.9). Catalysed by acetyl-CoA C-acetyltransferase: CKA81_00350, CKA81_06275, CKA81_09240, CKA81_12795, CKA81_14145, CKA81_14635.
* 5-Hydroxy-N-formylkynurenine => 5-Hydroxykynurenine. 5-Hydroxy-N-formylkynurenine + H2O <=> 5-Hydroxykynurenine + Formate (R04911, EC 3.5.1.9). Catalysed by arylformamidase: CKA81_13560, CKA81_13845; arylformamidase: kynB.
* 5-Hydroxyindoleacetaldehyde => 5-Hydroxyindoleacetate. 5-Hydroxyindoleacetaldehyde + NAD+ + H2O <=> 5-Hydroxyindoleacetate + H+ + NADH (R04903, EC 1.2.1.3). Catalysed by aldehyde dehydrogenase (NAD+): CKA81_00975.

Name of this pathway: Tryptophan metabolism - Pollutimonas thiosulfatoxidans
KEGG pathway pus00380
Class: Metabolism > Amino acid metabolism
